Yersinia pestis CO92: enzymatic reactions outside pathways, EC 1.2

Source: YPES214092Cyc

Reactions:
- apo-4'-lycopenal + NAD(P)+ + H2O <=> apo-4'-lycopenoate + H+ + NADPH (EC 1.2.1; RXN-12000)
   enzyme: aldehyde dehydrogenase, encoded by YPO2577, YPO1290
- an aldehyde + NADP+ + H2O <=> a carboxylate + NADPH + 2 H+ (EC 1.2.1.4; ALDEHYDE-DEHYDROGENASE-NADP+-RXN)
   enzyme: aldehyde dehydrogenase, encoded by YPO1290, YPO2577
- pyruvate + coenzyme A + an oxidized flavodoxin + H+ <=> acetyl-CoA + CO2 + a reduced flavodoxin (EC 1.2.99; PYFLAVOXRE-RXN)
   enzyme: pyruvate-flavodoxin oxidoreductase, encoded by nifJ (YPO2334)
- an aldehyde + NAD+ + H2O <=> a carboxylate + NADH + 2 H+ (EC 1.2.1.3; ALDHDEHYDROG-RXN)
   enzyme: aldehyde dehydrogenase, encoded by YPO1290, YPO2577
- 4-acetamidobutanal + H2O + NAD+ <=> 4-acetamidobutanoate + NADH + 2 H+ (EC 1.2.1.3; RXN-37)
   enzyme: aldehyde dehydrogenase, encoded by YPO1290, YPO2577
- octanal + NAD+ + H2O <=> octanoate + NADH + 2 H+ (EC 1.2.1.3; R222-RXN)
   enzyme: aldehyde dehydrogenase, encoded by YPO1290, YPO2577
